Organism: Methanobrevibacter thaueri. Proteins placed by automatic annotation (unreviewed entries).

Member: tRNA-guanine(15) transglycosylase (EC 2.4.2.48). Genes: tgt (MBBTH_01900, A0A315XNV5)
  guanosine(15) in tRNA + 7-cyano-7-carbaguanine = 7-cyano-7-carbaguanosine(15) in tRNA + guanine [RHEA:43164]

Pathway: archaeosine-tRNA biosynthesis (trna modification) in Methanobrevibacter thaueri.
